EMBL GEMs Lutibacter agarilyticus DSM 29150: Glycerophospholipid metabolism
Organism: Lutibacter agarilyticus DSM 29150
89 reactions and 6 genes.
The model file names no subsystems; reactions are grouped by the subsystem or pathway that their identifiers have in BiGG, VMH, KEGG or MetaCyc, so a group may be only a fragment of its pathway.

- 2-Acyl-sn-glycero-3-phosphoethanolamine (n-C12:0) + ATP + Dodecanoate (n-C12:0) → AMP + Phosphatidylethanolamine (didodecanoyl, n-C12:0) + Diphosphate in the cytosol. 2-acyl-glycerophospho-ethanolamine acyltransferase (n-C12:0), no gene assigned.
- 2-Acyl-sn-glycero-3-phosphoethanolamine (n-C14:0) + ATP + Tetradecanoate (n-C14:0) → AMP + Phosphatidylethanolamine (ditetradecanoyl, n-C14:0) + Diphosphate in the cytosol. 2-acyl-glycerophospho-ethanolamine acyltransferase (n-C14:0), no gene assigned.
- 2-Acyl-sn-glycero-3-phosphoethanolamine (n-C14:1) + ATP + Tetradecenoate (n-C14:1) → AMP + Phosphatidylethanolamine (ditetradec-7-enoyl, n-C14:1) + Diphosphate in the cytosol. 2-acyl-glycerophospho-ethanolamine acyltransferase (n-C14:1), no gene assigned.
- 2-Acyl-sn-glycero-3-phosphoethanolamine (n-C16:0) + ATP + Hexadecanoate (n-C16:0) → AMP + Phosphatidylethanolamine (dihexadecanoyl, n-C16:0) + Diphosphate in the cytosol. 2-acyl-glycerophospho-ethanolamine acyltransferase (n-C16:0) (EC 2.3.1.40), no gene assigned.
- 2-Acyl-sn-glycero-3-phosphoethanolamine (n-C16:1) + ATP + Hexadecenoate (n-C16:1) → AMP + Phosphatidylethanolamine (dihexadec-9enoyl, n-C16:1) + Diphosphate in the cytosol. 2-acyl-glycerophospho-ethanolamine acyltransferase (n-C16:1), no gene assigned.
- 2-Acyl-sn-glycero-3-phosphoethanolamine (n-C18:0) + ATP + Octadecanoate (n-C18:0) → AMP + Phosphatidylethanolamine (dioctadecanoyl, n-C18:0) + Diphosphate in the cytosol. 2-acyl-glycerophospho-ethanolamine acyltransferase (n-C18:0) (EC 2.3.1.40), no gene assigned.
- 2-Acyl-sn-glycero-3-phosphoglycerol (n-C12:0) + ATP + Dodecanoate (n-C12:0) → AMP + Phosphatidylglycerol (didodecanoyl, n-C12:0) + Diphosphate in the cytosol. 2-acyl-glycerophospho-glycerol acyltransferase (n-C12:0), no gene assigned.
- 2-Acyl-sn-glycero-3-phosphoglycerol (n-C14:0) + ATP + Tetradecanoate (n-C14:0) → AMP + Phosphatidylglycerol (ditetradecanoyl, n-C14:0) + Diphosphate in the cytosol. 2-acyl-glycerophospho-glycerol acyltransferase (n-C14:0), no gene assigned.
- 2-Acyl-sn-glycero-3-phosphoglycerol (n-C14:1) + ATP + Tetradecenoate (n-C14:1) → AMP + Phosphatidylglycerol (ditetradec-7-enoyl, n-C14:1) + Diphosphate in the cytosol. 2-acyl-glycerophospho-glycerol acyltransferase (n-C14:1), no gene assigned.
- 2-Acyl-sn-glycero-3-phosphoglycerol (n-C18:0) + ATP + Octadecanoate (n-C18:0) → AMP + Phosphatidylglycerol (dioctadecanoyl, n-C18:0) + Diphosphate in the cytosol. 2-acyl-glycerophospho-glycerol acyltransferase (n-C18:0), no gene assigned.
- Acetol + H+ + NADH → (R)-Propane-1,2-diol + NAD+ in the cytosol. Aldose reductase (acetol), no gene assigned.
- Dodecanoyl-ACP (n-C12:0ACP) + Glycerol 3-phosphate → 1-dodecanoyl-sn-glycerol 3-phosphate + Acyl carrier protein in the cytosol. Glycerol-3-phosphate acyltransferase (C12:0) (EC 2.3.1.15), no gene assigned.
- 1-dodecanoyl-sn-glycerol 3-phosphate + Dodecanoyl-ACP (n-C12:0ACP) → Acyl carrier protein + 1,2-didodecanoyl-sn-glycerol 3-phosphate in the cytosol. 1-tetradecanoyl-sn-glycerol 3-phosphate O-acyltransferase (n-C12:0) (EC 2.3.1.51), encoded by WP_089380682.1.
- CTP + H+ + 1,2-didodecanoyl-sn-glycerol 3-phosphate → CDP-1,2-didodecanoylglycerol + Diphosphate in the cytosol. CDP-diacylglycerol synthetase (n-C12:0) (EC 2.7.7.41), encoded by WP_089379717.1.
- CDP-1,2-didodecanoylglycerol + Glycerol 3-phosphate → CMP + H+ + Phosphatidylglycerophosphate (didodecanoyl, n-C12:0) in the cytosol. Phosphatidylglycerol synthase (n-C12:0) (EC 2.7.8.5), no gene assigned.
- Glycerol 3-phosphate + Myristoyl-ACP (n-C14:0ACP) → 1-tetradecanoyl-sn-glycerol 3-phosphate + Acyl carrier protein in the cytosol. Glycerol-3-phosphate acyltransferase (C14:0) (EC 2.3.1.15), no gene assigned.
- 1-tetradecanoyl-sn-glycerol 3-phosphate + Myristoyl-ACP (n-C14:0ACP) → Acyl carrier protein + 1,2-ditetradecanoyl-sn-glycerol 3-phosphate in the cytosol. 1-tetradecanoyl-sn-glycerol 3-phosphate O-acyltransferase (n-C14:0) (EC 2.3.1.51), encoded by WP_089380682.1.
- CTP + H+ + 1,2-ditetradecanoyl-sn-glycerol 3-phosphate → CDP-1,2-ditetradecanoylglycerol + Diphosphate in the cytosol. CDP-diacylglycerol synthetase (n-C14:0) (EC 2.7.7.41), encoded by WP_089379717.1.
- CDP-1,2-ditetradecanoylglycerol + Glycerol 3-phosphate → CMP + H+ + Phosphatidylglycerophosphate (ditetradecanoyl, n-C14:0) in the cytosol. Phosphatidylglycerol synthase (n-C14:0), no gene assigned.
- Glycerol 3-phosphate + Cis-tetradec-7-enoyl-[acyl-carrier protein] (n-C14:1) → 1-tetradec-7-enoyl-sn-glycerol 3-phosphate + Acyl carrier protein in the cytosol. Glycerol-3-phosphate acyltransferase (C14:1) (EC 2.3.1.15), no gene assigned.
- 1-tetradec-7-enoyl-sn-glycerol 3-phosphate + Cis-tetradec-7-enoyl-[acyl-carrier protein] (n-C14:1) → Acyl carrier protein + 1,2-ditetradec-7-enoyl-sn-glycerol 3-phosphate in the cytosol. 1-tetradec-7-enoyl-sn-glycerol 3-phosphate O-acyltransferase (n-C14:1) (EC 2.3.1.51), encoded by WP_089380682.1.
- CTP + H+ + 1,2-ditetradec-7-enoyl-sn-glycerol 3-phosphate → CDP-1,2-ditetradec-7-enoylglycerol + Diphosphate in the cytosol. CDP-diacylglycerol synthetase (n-C14:1) (EC 2.7.7.41), no gene assigned.
- CDP-1,2-ditetradec-7-enoylglycerol + Glycerol 3-phosphate → CMP + H+ + Phosphatidylglycerophosphate (ditetradec-7-enoyl, n-C14:1) in the cytosol. Phosphatidylglycerol synthase (n-C14:1), no gene assigned.
- Glycerol 3-phosphate + Palmitoyl-ACP (n-C16:0ACP) → 1-hexadecanoyl-sn-glycerol 3-phosphate + Acyl carrier protein in the cytosol. Glycerol-3-phosphate acyltransferase (C16:0) (EC 2.3.1.15), no gene assigned.
- 1-hexadecanoyl-sn-glycerol 3-phosphate + Palmitoyl-ACP (n-C16:0ACP) → Acyl carrier protein + 1,2-dihexadecanoyl-sn-glycerol 3-phosphate in the cytosol. 1-hexadecanoyl-sn-glycerol 3-phosphate O-acyltransferase (n-C16:0) (EC 2.3.1.51), encoded by WP_089380682.1.
- CTP + H+ + 1,2-dihexadecanoyl-sn-glycerol 3-phosphate → CDP-1,2-dihexadecanoylglycerol + Diphosphate in the cytosol. CDP-diacylglycerol synthetase (n-C16:0) (EC 2.7.7.41), encoded by WP_089379717.1.
- CDP-1,2-dihexadecanoylglycerol + Glycerol 3-phosphate → CMP + H+ + Phosphatidylglycerophosphate (dihexadecanoyl, n-C16:0) in the cytosol. Phosphatidylglycerol synthase (n-C16:0) (EC 2.7.8.5), no gene assigned.
- H2O + Phosphatidylglycerophosphate (dihexadecanoyl, n-C16:0) → Phosphatidylglycerol (dihexadecanoyl, n-C16:0) + Phosphate in the cytosol. Phosphatidylglycerol phosphate phosphatase (n-C16:0) (EC 3.1.3.27), no gene assigned.
- Glycerol 3-phosphate + Cis-hexadec-9-enoyl-[acyl-carrier protein] (n-C16:1) → 1-hexadec-9-enoyl-sn-glycerol 3-phosphate + Acyl carrier protein in the cytosol. Glycerol-3-phosphate acyltransferase (C16:1) (EC 2.3.1.15), no gene assigned.
- 1-hexadec-9-enoyl-sn-glycerol 3-phosphate + Cis-hexadec-9-enoyl-[acyl-carrier protein] (n-C16:1) → Acyl carrier protein + 1,2-dihexadec-9-enoyl-sn-glycerol 3-phosphate in the cytosol. 1-hexadec-7-enoyl-sn-glycerol 3-phosphate O-acyltransferase (n-C16:1) (EC 2.3.1.51), encoded by WP_089380682.1.
- CTP + H+ + 1,2-dihexadec-9-enoyl-sn-glycerol 3-phosphate → CDP-1,2-dihexadec-9-enoylglycerol + Diphosphate in the cytosol. CDP-diacylglycerol synthetase (n-C16:1) (EC 2.7.7.41), encoded by WP_089379717.1.
- CDP-1,2-dihexadec-9-enoylglycerol + Glycerol 3-phosphate → CMP + H+ + Phosphatidylglycerophosphate (dihexadec-9-enoyl, n-C16:1) in the cytosol. Phosphatidylglycerol synthase (n-C16:1) (EC 2.7.8.5), no gene assigned.
- H2O + Phosphatidylglycerophosphate (dihexadec-9-enoyl, n-C16:1) → Phosphatidylglycerol (dihexadec-9-enoyl, n-C16:1) + Phosphate in the cytosol. Phosphatidylglycerol phosphate phosphatase (n-C16:1) (EC 3.1.3.27), no gene assigned.
- Glycerol 3-phosphate + Octadecanoyl-ACP (n-C18:0ACP) → 1-octadecanoyl-sn-glycerol 3-phosphate + Acyl carrier protein in the cytosol. Glycerol-3-phosphate acyltransferase (C18:0) (EC 2.3.1.15), no gene assigned.
- 1-octadecanoyl-sn-glycerol 3-phosphate + Octadecanoyl-ACP (n-C18:0ACP) → Acyl carrier protein + 1,2-dioctadecanoyl-sn-glycerol 3-phosphate in the cytosol. 1-octadecanoyl-sn-glycerol 3-phosphate O-acyltransferase (n-C18:0) (EC 2.3.1.51), encoded by WP_089380682.1.
- CTP + H+ + 1,2-dioctadecanoyl-sn-glycerol 3-phosphate → CDP-1,2-dioctadecanoylglycerol + Diphosphate in the cytosol. CDP-diacylglycerol synthetase (n-C18:0) (EC 2.7.7.41), encoded by WP_089379717.1.
- CDP-1,2-dioctadecanoylglycerol + Glycerol 3-phosphate → CMP + H+ + Phosphatidylglycerophosphate (dioctadecanoyl, n-C18:0) in the cytosol. Phosphatidylglycerol synthase (n-C18:0) (EC 2.7.8.5), no gene assigned.
- H2O + Phosphatidylglycerophosphate (dioctadecanoyl, n-C18:0) → Phosphatidylglycerol (dioctadecanoyl, n-C18:0) + Phosphate in the cytosol. Phosphatidylglycerol phosphate phosphatase (n-C18:0) (EC 3.1.3.27), no gene assigned.
- Glycerol 3-phosphate + Cis-octadec-11-enoyl-[acyl-carrier protein] (n-C18:1) → 1-octadec-11-enoyl-sn-glycerol 3-phosphate + Acyl carrier protein in the cytosol. Glycerol-3-phosphate acyltransferase (C18:1) (EC 2.3.1.15), no gene assigned.
- 1-octadec-11-enoyl-sn-glycerol 3-phosphate + Cis-octadec-11-enoyl-[acyl-carrier protein] (n-C18:1) → Acyl carrier protein + 1,2-dioctadec-11-enoyl-sn-glycerol 3-phosphate in the cytosol. 1-octadec-7-enoyl-sn-glycerol 3-phosphate O-acyltransferase (n-C18:1) (EC 2.3.1.51), encoded by WP_089380682.1.
- CTP + H+ + 1,2-dioctadec-11-enoyl-sn-glycerol 3-phosphate → CDP-1,2-dioctadec-11-enoylglycerol + Diphosphate in the cytosol. CDP-diacylglycerol synthetase (n-C18:1) (EC 2.7.7.41), encoded by WP_089379717.1.
- CDP-1,2-dioctadec-11-enoylglycerol + Glycerol 3-phosphate → CMP + H+ + Phosphatidylglycerophosphate (dioctadec-11-enoyl, n-C18:1) in the cytosol. Phosphatidylglycerol synthase (n-C18:1) (EC 2.7.8.5), no gene assigned.
- H2O + Phosphatidylglycerophosphate (dioctadec-11-enoyl, n-C18:1) → Phosphatidylglycerol (dioctadec-11-enoyl, n-C18:1) + Phosphate in the cytosol. Phosphatidylglycerol phosphate phosphatase (n-C18:1) (EC 3.1.3.27), no gene assigned.
- CDP-1,2-dioctadec-11-enoylglycerol + L-Serine → CMP + H+ + Phosphatidylserine (dioctadec-11-enoyl, n-C18:1) in the cytosol. Phosphatidylserine syntase (n-C18:1) (EC 2.7.8.8), no gene assigned.
- H+ + Phosphatidylserine (dioctadec-11-enoyl, n-C18:1) → CO2 + Phosphatidylethanolamine (dioctadec-11-enoyl, n-C18:1) in the cytosol. Phosphatidylserine decarboxylase (n-C18:1) (EC 4.1.1.65), encoded by WP_089382100.1.
- Glycerol 3-phosphate + NAD+ ⇌ Dihydroxyacetone phosphate + H+ + NADH in the cytosol. Glycerol-3-phosphate dehydrogenase (NAD) (EC 1.1.1.94), encoded by WP_089380547.1.
- H2O + Phosphatidylglycerophosphate (didodecanoyl, n-C12:0) → Phosphatidylglycerol (didodecanoyl, n-C12:0) + Phosphate in the periplasm. Phosphatidylglycerol phosphate phosphatase (periplasm, n-C14:0) (EC 3.1.3.27), no gene assigned.
- 2 Phosphatidylglycerol (didodecanoyl, n-C12:0) ⇌ Cardiolipin (tetradodecanoyl, n-C12:0) + Glycerol in the periplasm. Cardiolipin synthase (periplasmic, n-C12:0), encoded by WP_089381111.1.
- Cardiolipin (tetradodecanoyl, n-C12:0) + H2O → H+ + 1,2-didodecanoyl-sn-glycerol 3-phosphate + Phosphatidylglycerol (didodecanoyl, n-C12:0) in the periplasm. Cardiolipin hydrolase (periplasm, n-C12:0), no gene assigned.
- H2O + 1,2-didodecanoyl-sn-glycerol 3-phosphate → 1-dodecanoyl-sn-glycerol 3-phosphate + Dodecanoate (n-C12:0) + H+ in the periplasm. Phospholipase A2 (phosphatidate, n-C12:0) (periplasm) (EC 3.1.1.4), encoded by WP_089380639.1.
- 1-dodecanoyl-sn-glycerol 3-phosphate + H2O → Dodecanoate (n-C12:0) + Glycerol 3-phosphate + H+ in the periplasm. Lysophospholipase L1 (2-acylglycerophosphotidate, n-C12:0) (periplasm) (EC 3.1.1.5), no gene assigned.
- H2O + Phosphatidylglycerol (didodecanoyl, n-C12:0) → 2-Acyl-sn-glycero-3-phosphoglycerol (n-C12:0) + Dodecanoate (n-C12:0) + H+ in the periplasm. Phospholipase A1 (phosphatidylglycerol, n-C12:0) (periplasm), encoded by WP_089380639.1.
- 2 Phosphatidylglycerol (ditetradecanoyl, n-C14:0) ⇌ Cardiolipin (tetratetradecanoyl, n-C14:0) + Glycerol in the periplasm. Cardiolipin synthase (periplasmic, n-C14:0), encoded by WP_089381111.1.
- Cardiolipin (tetratetradecanoyl, n-C14:0) + H2O → H+ + 1,2-ditetradecanoyl-sn-glycerol 3-phosphate + Phosphatidylglycerol (ditetradecanoyl, n-C14:0) in the periplasm. Cardiolipin hydrolase (periplasm, n-C14:0), no gene assigned.
- H2O + 1,2-ditetradecanoyl-sn-glycerol 3-phosphate → 1-tetradecanoyl-sn-glycerol 3-phosphate + H+ + Tetradecanoate (n-C14:0) in the periplasm. Phospholipase A2 (phosphatidate, n-C14:0) (periplasm) (EC 3.1.1.4), encoded by WP_089380639.1.
- 1-tetradecanoyl-sn-glycerol 3-phosphate + H2O → Glycerol 3-phosphate + H+ + Tetradecanoate (n-C14:0) in the periplasm. Lysophospholipase L1 (2-acylglycerophosphotidate, n-C14:0) (periplasm) (EC 3.1.1.5), no gene assigned.
- H2O + Phosphatidylglycerol (ditetradecanoyl, n-C14:0) → 2-Acyl-sn-glycero-3-phosphoglycerol (n-C14:0) + H+ + Tetradecanoate (n-C14:0) in the periplasm. Phospholipase A1 (phosphatidylglycerol, n-C14:0) (periplasm), encoded by WP_089380639.1.
- 2 Phosphatidylglycerol (ditetradec-7-enoyl, n-C14:1) ⇌ Cardiolipin (tetratetradec-7-enoyl, n-C14:1) + Glycerol in the periplasm. Cardiolipin synthase (periplasmic, n-C14:1), encoded by WP_089381111.1.
- Cardiolipin (tetratetradec-7-enoyl, n-C14:1) + H2O → H+ + 1,2-ditetradec-7-enoyl-sn-glycerol 3-phosphate + Phosphatidylglycerol (ditetradec-7-enoyl, n-C14:1) in the periplasm. Cardiolipin hydrolase (periplasm, n-C14:1), no gene assigned.
- H2O + 1,2-ditetradec-7-enoyl-sn-glycerol 3-phosphate → 1-tetradec-7-enoyl-sn-glycerol 3-phosphate + H+ + Tetradecenoate (n-C14:1) in the periplasm. Phospholipase A2 (phosphatidate, n-C14:1) (periplasm) (EC 3.1.1.4), encoded by WP_089380639.1.
- 1-tetradec-7-enoyl-sn-glycerol 3-phosphate + H2O → Glycerol 3-phosphate + H+ + Tetradecenoate (n-C14:1) in the periplasm. Lysophospholipase L1 (2-acylglycerophosphotidate, n-C14:1) (periplasm) (EC 3.1.1.5), no gene assigned.
- H2O + Phosphatidylglycerol (ditetradec-7-enoyl, n-C14:1) → 2-Acyl-sn-glycero-3-phosphoglycerol (n-C14:1) + H+ + Tetradecenoate (n-C14:1) in the periplasm. Phospholipase A1 (phosphatidylglycerol, n-C14:1) (periplasm), encoded by WP_089380639.1.
- 2 Phosphatidylglycerol (dihexadecanoyl, n-C16:0) ⇌ Cardiolipin (tetrahexadecanoyl, n-C16:0) + Glycerol in the periplasm. Cardiolipin synthase (periplasmic, n-C16:0), encoded by WP_089381111.1.
- Cardiolipin (tetrahexadecanoyl, n-C16:0) + H2O → H+ + 1,2-dihexadecanoyl-sn-glycerol 3-phosphate + Phosphatidylglycerol (dihexadecanoyl, n-C16:0) in the periplasm. Cardiolipin hydrolase (periplasm, n-C16:0), no gene assigned.
- H2O + 1,2-dihexadecanoyl-sn-glycerol 3-phosphate → 1-hexadecanoyl-sn-glycerol 3-phosphate + H+ + Hexadecanoate (n-C16:0) in the periplasm. Phospholipase A2 (phosphatidate, n-C16:0) (periplasm) (EC 3.1.1.4), encoded by WP_089380639.1.
- 1-hexadecanoyl-sn-glycerol 3-phosphate + H2O → Glycerol 3-phosphate + H+ + Hexadecanoate (n-C16:0) in the periplasm. Lysophospholipase L1 (2-acylglycerophosphotidate, n-C16:0) (periplasm) (EC 3.1.1.5), no gene assigned.
- 2 Phosphatidylglycerol (dihexadec-9-enoyl, n-C16:1) ⇌ Cardiolipin (tetrahexadec-9-enoyl, n-C16:1) + Glycerol in the periplasm. Cardiolipin synthase (periplasmic, n-C16:1), encoded by WP_089381111.1.
- Cardiolipin (tetrahexadec-9-enoyl, n-C16:1) + H2O → H+ + 1,2-dihexadec-9-enoyl-sn-glycerol 3-phosphate + Phosphatidylglycerol (dihexadec-9-enoyl, n-C16:1) in the periplasm. Cardiolipin hydrolase (periplasm, n-C16:1), no gene assigned.
- H2O + 1,2-dihexadec-9-enoyl-sn-glycerol 3-phosphate → 1-hexadec-9-enoyl-sn-glycerol 3-phosphate + H+ + Hexadecenoate (n-C16:1) in the periplasm. Phospholipase A2 (phosphatidate, n-C16:1) (periplasm), encoded by WP_089380639.1.
- 1-hexadec-9-enoyl-sn-glycerol 3-phosphate + H2O → Glycerol 3-phosphate + H+ + Hexadecenoate (n-C16:1) in the periplasm. Lysophospholipase L1 (2-acylglycerophosphotidate, n-C16:1) (periplasm), no gene assigned.
- 2 Phosphatidylglycerol (dioctadecanoyl, n-C18:0) ⇌ Cardiolipin (tetraoctadecanoyl, n-C18:0) + Glycerol in the periplasm. Cardiolipin synthase (periplasmic, n-C18:0), encoded by WP_089381111.1.
- Cardiolipin (tetraoctadecanoyl, n-C18:0) + H2O → H+ + 1,2-dioctadecanoyl-sn-glycerol 3-phosphate + Phosphatidylglycerol (dioctadecanoyl, n-C18:0) in the periplasm. Cardiolipin hydrolase (periplasm, n-C18:0), no gene assigned.
- H2O + 1,2-dioctadecanoyl-sn-glycerol 3-phosphate → 1-octadecanoyl-sn-glycerol 3-phosphate + H+ + Octadecanoate (n-C18:0) in the periplasm. Phospholipase A2 (phosphatidate, n-C18:0) (periplasm) (EC 3.1.1.4), encoded by WP_089380639.1.
- 1-octadecanoyl-sn-glycerol 3-phosphate + H2O → Glycerol 3-phosphate + H+ + Octadecanoate (n-C18:0) in the periplasm. Lysophospholipase L1 (2-acylglycerophosphotidate, n-C18:0) (periplasm) (EC 3.1.1.5), no gene assigned.
- H2O + Phosphatidylglycerol (dioctadecanoyl, n-C18:0) → 2-Acyl-sn-glycero-3-phosphoglycerol (n-C18:0) + H+ + Octadecanoate (n-C18:0) in the periplasm. Phospholipase A1 (phosphatidylglycerol, n-C18:0) (periplasm), encoded by WP_089380639.1.
- 2 Phosphatidylglycerol (dioctadec-11-enoyl, n-C18:1) ⇌ Cardiolipin (tetraoctadec-11-enoyl, n-C18:1) + Glycerol in the periplasm. Cardiolipin synthase (periplasmic, n-C18:1), encoded by WP_089381111.1.
- Cardiolipin (tetraoctadec-11-enoyl, n-C18:1) + H2O → H+ + 1,2-dioctadec-11-enoyl-sn-glycerol 3-phosphate + Phosphatidylglycerol (dioctadec-11-enoyl, n-C18:1) in the periplasm. Cardiolipin hydrolase (periplasm, n-C18:1), no gene assigned.
- H2O + 1,2-dioctadec-11-enoyl-sn-glycerol 3-phosphate → 1-octadec-11-enoyl-sn-glycerol 3-phosphate + H+ + Octadecenoate (n-C18:1) in the periplasm. Phospholipase A2 (phosphatidate, n-C18:1) (periplasm), encoded by WP_089380639.1.
- 1-octadec-11-enoyl-sn-glycerol 3-phosphate + H2O → Glycerol 3-phosphate + H+ + Octadecenoate (n-C18:1) in the periplasm. Lysophospholipase L1 (2-acylglycerophosphotidate, n-C18:1) (periplasm), no gene assigned.
- H2O + Phosphatidylglycerophosphate (ditetradecanoyl, n-C14:0) → Phosphatidylglycerol (ditetradecanoyl, n-C14:0) + Phosphate in the periplasm. Phosphatidylglycerol phosphate phosphatase (periplasm, n-C14:0), no gene assigned.
- H2O + Phosphatidylglycerophosphate (ditetradec-7-enoyl, n-C14:1) → Phosphatidylglycerol (ditetradec-7-enoyl, n-C14:1) + Phosphate in the periplasm. Phosphatidylglycerol phosphate phosphatase (periplasm, n-C14:1), no gene assigned.
- H2O + Phosphatidylethanolamine (didodecanoyl, n-C12:0) → 2-Acyl-sn-glycero-3-phosphoethanolamine (n-C12:0) + Dodecanoate (n-C12:0) + H+ in the periplasm. Phospholipase A1 (phosphatidylethanolamine, n-C12:0) (periplasm), encoded by WP_089380639.1.
- H2O + Phosphatidylethanolamine (ditetradecanoyl, n-C14:0) → 2-Acyl-sn-glycero-3-phosphoethanolamine (n-C14:0) + H+ + Tetradecanoate (n-C14:0) in the periplasm. Phospholipase A1 (phosphatidylethanolamine, n-C14:0) (periplasm), encoded by WP_089380639.1.
- H2O + Phosphatidylethanolamine (ditetradec-7-enoyl, n-C14:1) → 2-Acyl-sn-glycero-3-phosphoethanolamine (n-C14:1) + H+ + Tetradecenoate (n-C14:1) in the periplasm. Phospholipase A1 (phosphatidylethanolamine, n-C14:1) (periplasm), encoded by WP_089380639.1.
- H2O + Phosphatidylethanolamine (dihexadecanoyl, n-C16:0) → 2-Acyl-sn-glycero-3-phosphoethanolamine (n-C16:0) + H+ + Hexadecanoate (n-C16:0) in the periplasm. Phospholipase A1 (phosphatidylethanolamine, n-C16:0) (periplasm) (EC 3.1.1.32), encoded by WP_089380639.1.
- H2O + Phosphatidylethanolamine (dihexadec-9enoyl, n-C16:1) → 2-Acyl-sn-glycero-3-phosphoethanolamine (n-C16:1) + H+ + Hexadecenoate (n-C16:1) in the periplasm. Phospholipase A1 (phosphatidylethanolamine, n-C16:1) (periplasm), encoded by WP_089380639.1.
- H2O + Phosphatidylethanolamine (dioctadecanoyl, n-C18:0) → 2-Acyl-sn-glycero-3-phosphoethanolamine (n-C18:0) + H+ + Octadecanoate (n-C18:0) in the periplasm. Phospholipase A1 (phosphatidylethanolamine, n-C18:0) (periplasm) (EC 3.1.1.32), encoded by WP_089380639.1.
- H2O + Phosphatidylethanolamine (dioctadec-11-enoyl, n-C18:1) → 1-Acyl-sn-glycero-3-phosphoethanolamine (n-C18:1) + H+ + Octadecenoate (n-C18:1) in the periplasm. Phospholipase A2 (phosphatidylethanolamine, n-C18:1) (periplasm), encoded by WP_089380639.1.
- 1-Acyl-sn-glycero-3-phosphoethanolamine (n-C18:1) + H2O → Sn-Glycero-3-phosphoethanolamine + H+ + Octadecenoate (n-C18:1) in the periplasm. Lysophospholipase L1 (2-acylglycerophosphoethanolamine, n-C18:1) (periplasm), no gene assigned.

Genes: WP_089380682.1, WP_089381111.1, WP_089379717.1, WP_089380547.1, WP_089380639.1, WP_089382100.1